Organism: Manihot esculenta
Source: MapMan bin assignment (MapMan store resource 540)

Phosphatidate biosynthesis (32):
LOC110599642, LOC110601899, LOC110602476, LOC110606362, LOC110608492, LOC110609740, LOC110610730, LOC110611359, LOC110611552, LOC110613989, LOC110614480, LOC110615375, LOC110616136, LOC110617370, LOC110617991, LOC110619174, LOC110619323, LOC110621013, LOC110621100, LOC110621398, LOC110621924, LOC110622097, LOC110622350, LOC110622983, LOC110625734,
LOC110626776, LOC110629392, LOC110630394, LOC110630804, LOC110631190, manes.06g165400, manes.17g016800

Degradation (94):
- LOC110602877 (phospholipase A1-IIgamma)
- manes.03g070500
- manes.01g274400
- LOC110608958 (phospholipase D delta)
- LOC110627937 (phospholipase A1-II 1)
- LOC110621133 (triacylglycerol lipase SDP1)
- LOC110618490 (caffeoylshikimate esterase)
- LOC110621512 (caffeoylshikimate esterase)
- LOC110631244 (caffeoylshikimate esterase)
- LOC110601893 (phospholipase A(1) DAD1, chloroplastic)
- LOC110630720 (caffeoylshikimate esterase)
- LOC110619682 (patatin-like phospholipase domain-containing protein 2)
- LOC110615879 (phospholipase A1 PLIP2, chloroplastic)
- LOC110625658 (galactolipase DONGLE, chloroplastic)
- LOC110627183 (phospholipase D alpha 1)
- LOC110630538 (patatin-like protein 3)
- LOC110625659 (galactolipase DONGLE, chloroplastic)
- LOC110602026 (triacylglycerol lipase 2)
- LOC110622949 (probable inactive patatin-like protein 9)
- LOC110625105 (patatin-like protein 6)
- LOC110611984 (probable phospholipase A2 homolog 1)
- LOC110605763 (patatin-like protein 2)
- LOC110612628 (caffeoylshikimate esterase)
- LOC110623018 (triacylglycerol lipase SDP1)
- LOC110610708 (phospholipase A2-alpha)
- LOC110615000 (phospholipase A1 PLIP1, chloroplastic)
- LOC110601960 (phospholipase D zeta 1)
- LOC110604144 (phospholipase A1-IIgamma)
- LOC110617728 (phospholipase A1-Igamma3, chloroplastic)
- LOC110615116 (triacylglycerol lipase OBL1)
- LOC110613749 (phospholipase D alpha 1)
- LOC110615643 (phospholipase D delta)
- LOC110605413 (caffeoylshikimate esterase)
- LOC110629065 (triacylglycerol lipase 2)
- LOC110624663 (triacylglycerol lipase OBL1)
- manes.s019000
- LOC110604100 (phospholipase A1-II 1)
- LOC110603347 (phospholipase D alpha 1)
- LOC110628894 (patatin-like protein 3)
- LOC110625734 (probable glycerol-3-phosphate dehydrogenase [NAD(+)] 1, cytosolic)
- LOC110628884 (patatin-like protein 2)
- LOC110610739 (phospholipase D zeta 1)
- LOC110627350 (triacylglycerol lipase 2)
- LOC110626135 (triacylglycerol lipase OBL1)
- LOC110604169 (phospholipase A1-IIgamma)
- LOC110628829 (triacylglycerol lipase OBL1)
- LOC110616212 (phospholipase A(1) DAD1, chloroplastic)
- LOC110608642 (non-specific phospholipase C2)
- LOC110626426 (phospholipase D alpha 4)
- LOC110616610 (non-specific phospholipase C6)
- LOC110605034 (phospholipase A I)
- LOC110616178 (phospholipase D delta)
- LOC110621924 (glycerol-3-phosphate dehydrogenase [NAD(+)] GPDHC1, cytosolic)
- LOC110627520 (triacylglycerol lipase 2)
- LOC110624651 (glycerol-3-phosphate dehydrogenase SDP6, mitochondrial)
- LOC110620843 (phospholipase D zeta 1)
- LOC110626369 (glycerol kinase)
- LOC110606918 (triacylglycerol lipase OBL1)
- LOC110606841 (patatin-like protein 2)
- LOC110619288 (phospholipase A1-Ibeta2, chloroplastic)
- LOC110619607 (phospholipase A1-IIdelta)
- LOC110628200 (phospholipase D beta 1)
- LOC110619661 (triacylglycerol lipase 1)
- LOC110629772 (triacylglycerol lipase OBL1)
- LOC110627521 (triacylglycerol lipase 2)
- LOC110629179 (triacylglycerol lipase 2)
- LOC110626329 (triacylglycerol lipase OBL1)
- LOC110614192 (galactolipase DONGLE, chloroplastic)
- LOC110605332 (triacylglycerol lipase 2)
- LOC110605599 (phospholipase A1-Igamma2, chloroplastic)
- manes.s009600
- LOC110609181 (non-specific phospholipase C1)
- LOC110624063 (phospholipase A1-IIdelta)
- LOC110614552 (phospholipase A(1) DAD1, chloroplastic)
- LOC110614392 (probable inactive patatin-like protein 9)
- LOC110612701 (triacylglycerol lipase OBL1)
- LOC110621100 (glycerol-3-phosphate dehydrogenase [NAD(+)] GPDHC1, cytosolic)
- LOC110614825 (phospholipase A1-Igamma1, chloroplastic)
- LOC110624118 (caffeoylshikimate esterase)
- LOC110608564 (phospholipase A1-Ibeta2, chloroplastic)
- LOC110603149 (phospholipase A I)
- LOC110621092 (non-specific phospholipase C3)
- LOC110616089 (phospholipase D beta 2)
- manes.s009500
- LOC110618853 (patatin-like protein 7)
- LOC110626323 (triacylglycerol lipase OBL1)
- LOC110631089 (non-specific phospholipase C6)
- manes.12g068800
- manes.05g171300
- LOC110614936 (patatin-like protein 2)
- LOC110630708 ((DL)-glycerol-3-phosphatase 2)
- LOC110613126 (phospholipase A1 PLIP2, chloroplastic)
- LOC110622529 (non-specific phospholipase C4)
- manes.18g118100

Diacylglycerol biosynthesis (9):
LOC110600109 LOC110601477 LOC110608729 LOC110609666 LOC110616930 LOC110620881 LOC110623278 LOC110628929 LOC110630685

Triacylglycerol biosynthesis (11):
- LOC110613532 (phospholipid:diacylglycerol acyltransferase 1)
- LOC110612221 (phospholipid:diacylglycerol acyltransferase 1)
- LOC110613745 (diacylglycerol O-acyltransferase 3)
- LOC110612058 (diacylglycerol O-acyltransferase 3)
- LOC110626764 (phospholipid:diacylglycerol acyltransferase 1)
- LOC110611767 (diacylglycerol O-acyltransferase 1)
- LOC110613312 (putative phospholipid:diacylglycerol acyltransferase 2)
- LOC110603913 (diacylglycerol O-acyltransferase 1A)
- LOC110626552 (putative phospholipid:diacylglycerol acyltransferase 2)
- LOC110629253 (diacylglycerol O-acyltransferase 2)
- LOC110611102 (diacylglycerol O-acyltransferase 2)

Phosphatidylethanolamine biosynthesis (21):
- LOC110615757 (lysophospholipid acyltransferase LPEAT2)
- LOC110603448 (uncharacterized protein At4g33100)
- LOC110602110 (ethanolamine-phosphate cytidylyltransferase)
- LOC110617719 (lysophospholipid acyltransferase LPEAT2-like)
- LOC110609921 (serine decarboxylase)
- LOC110618027 (AP2-like ethylene-responsive transcription factor PLT2)
- LOC110606694 (serine decarboxylase)
- LOC110600349 (choline/ethanolaminephosphotransferase 1)
- LOC110629162 (phosphatidylserine decarboxylase proenzyme 1, mitochondrial)
- LOC110618239 (probable ethanolamine kinase)
- manes.18g090500
- LOC110615322 (lysophospholipid acyltransferase LPEAT1)
- LOC110628322 (MICOS complex subunit mic60)
- LOC110623432 (ethanolamine-phosphate cytidylyltransferase)
- LOC110617803 (choline/ethanolaminephosphotransferase 1)
- LOC110619699 (phosphatidylserine decarboxylase proenzyme 2)
- LOC110620374 (ethanolamine-phosphate cytidylyltransferase)
- LOC122722196 (uncharacterized LOC122722196)
- LOC110624825 (phosphatidylserine decarboxylase proenzyme 2)
- LOC110610177 (protein DGS1, mitochondrial)
- LOC110606428 (lysophospholipid acyltransferase LPEAT1)

Phosphatidylcholine biosynthesis (16):
- LOC110600349 (choline/ethanolaminephosphotransferase 1)
- LOC110626114 (phosphatidylcholine:diacylglycerol cholinephosphotransferase 1)
- LOC110617683 (phosphoethanolamine N-methyltransferase 1)
- LOC110625978 (inorganic pyrophosphatase 1)
- LOC110613385 (phosphatidyl-N-methylethanolamine N-methyltransferase)
- LOC110604173 (probable choline kinase 1)
- LOC110600073 (lysophospholipid acyltransferase 1)
- LOC110631070 (phosphomethylethanolamine N-methyltransferase)
- LOC110611093 (inorganic pyrophosphatase 2)
- LOC110609945 (lysophospholipid acyltransferase 1)
- LOC110603050 (thiamine phosphate phosphatase-like protein)
- LOC110613370 (phosphatidylcholine:diacylglycerol cholinephosphotransferase 1)
- LOC110613151 (inorganic pyrophosphatase 1)
- LOC110617803 (choline/ethanolaminephosphotransferase 1)
- LOC110611953 (choline-phosphate cytidylyltransferase 1)
- LOC110626545 (probable choline kinase 2)

Phosphatidylserine biosynthesis (2):
LOC110600004 LOC110617268

Phosphatidylglycerol biosynthesis (11):
LOC110603689, manes.05g053200, LOC110619285, LOC110629340, LOC110624807, LOC110609380, LOC110600942, LOC110616449, LOC110610298, LOC110609409, LOC110607115

Cardiolipin biosynthesis (2):
LOC110605235 LOC110606999

MapMan bin: Lipid metabolism > glycerolipid metabolism
Identifier: 5.2
Parent bin: Lipid metabolism
Child terms with annotated genes: Lipid metabolism > glycerolipid metabolism > phosphatidate biosynthesis (32); Lipid metabolism > glycerolipid metabolism > glycerolipid degradation (94); Lipid metabolism > glycerolipid metabolism > diacylglycerol biosynthesis (9); Lipid metabolism > glycerolipid metabolism > triacylglycerol biosynthesis (11); Lipid metabolism > glycerolipid metabolism > phosphatidylethanolamine biosynthesis (21); Lipid metabolism > glycerolipid metabolism > phosphatidylcholine biosynthesis (16); Lipid metabolism > glycerolipid metabolism > phosphatidylserine biosynthesis (2); Lipid metabolism > glycerolipid metabolism > phosphatidylglycerol biosynthesis (11); Lipid metabolism > glycerolipid metabolism > cardiolipin biosynthesis (2)
